Pathway: Thiamine metabolism - Borreliella mayonii
KEGG pathway bmay00730
Organism: Borreliella mayonii (Prokaryotes > Bacteria > Spirochaetota > Borreliella)
Projected from a reference pathway through KEGG orthologs, so not all of it need apply to this organism.
Class: Metabolism > Metabolism of cofactors and vitamins

Reactions:
* Thiamin monophosphate => Thiamine. Thiamin monophosphate + H2O <=> Thiamine + Orthophosphate (R02135, EC 3.1.3.100). Catalysed by ribosome biogenesis GTPase / thiamine phosphate phosphatase: A7X70_00490.
* Thiamin diphosphate => Thiamin monophosphate. Thiamin diphosphate + H2O <=> Thiamin monophosphate + Orthophosphate (R00615, EC 3.6.1.-). Catalysed by ribosome biogenesis GTPase / thiamine phosphate phosphatase: A7X70_00490.
* Thiamin diphosphate => Thiamin triphosphate. Thiamin diphosphate + ADP <=> Thiamin triphosphate + AMP (R11319, EC 2.7.4.3). Catalysed by adenylate kinase: A7X70_02055.
